ABC transporters - Dietzia sp. JS16-p6b
KEGG pathway diz02010
Organism: Dietzia sp. JS16-p6b (Prokaryotes > Bacteria > Actinomycetota > Dietzia)
Projected from a reference pathway through KEGG orthologs, so not all of it need apply to this organism.
Class: Environmental Information Processing > Membrane transport

[Interactions and regulation (reference wiring, genes placed by orthology)]
  Sulfate/Thiosulfate is linked to the complex of CT688_16295 [cysA] + CT688_16300 [cysW] + CT688_16305 [cysU] (relation type not given).
  Orthophosphate is linked to the complex of CT688_03750 [pstB] + pstA + pstC + pstS (relation type not given).
  Lipopolysaccharide is linked to the complex of CT688_01560 [wzt] + CT688_01565 [wzm] (relation type not given).
  Alkanesulfonate is linked to the complex of CT688_02915 [ssuB] + CT688_02910 [ssuC] + CT688_02920 [ssuA] (relation type not given).
  4-Amino-5-hydroxymethyl-2-methylpyrimidine/N-Formyl-4-amino-5-aminomethyl-2-methylpyrimidine is linked to the complex of CT688_05320 [thiZ] + CT688_05315 [thiX] + CT688_05310 [thiY] (relation type not given).
  Hemine is linked to the complex of CT688_06820 [hrtA]/CT688_06775 [hrtA] + CT688_06815 [hrtB]/CT688_06780 [hrtB] (relation type not given).
  Fe3+ is linked to the complex of CT688_04455 [afuC]/CT688_10350 [afuC] + CT688_04450 [afuB]/CT688_10355 [afuB] + CT688_04445 [afuA] group (CT688_04445 [afuA], CT688_10360 [afuA], CT688_10365 [afuA], CT688_10370 [afuA]) (relation type not given).
  Molybdate is linked to the complex of CT688_12360 [modC] + modB + modA/CT688_00725 [modA] (relation type not given).
  L-Glutamate is linked to the complex of CT688_15610 [gluA] + CT688_15595 [gluD] + CT688_15600 [gluC] + CT688_15605 [gluB] (relation type not given).
  Maltose/Maltodextrin is linked to CT688_16860 [msmX] (relation type not given).
  Betaine/Choline/L-Proline is linked to the complex of CT688_15120 [opuA] + CT688_15115 [opuBD]/CT688_15125 [opuBD] + CT688_09780 [opuC]/CT688_15130 [opuC] (relation type not given).
  Galactose oligosaccharide/Cyclomaltodextrin/Maltodextrin is linked to CT688_16860 [msmX] (relation type not given).
  L-Valine/L-Leucine/L-Isoleucine is linked to the complex of livF/CT688_00750 [livF] + CT688_13175 [livG]/CT688_00755 [livG] + CT688_00770 [livM] + CT688_00765 [livH]/CT688_13180 [livH] + CT688_13185 [livK] (relation type not given).
  Melibiose/Raffinose/Isomaltotriose is linked to CT688_16860 [msmX] (relation type not given).
  Mannitol/D-Sorbitol is linked to CT688_16860 [msmX] (relation type not given).
  Urea is linked to the complex of urtE + urtD + urtC + urtB + urtA (relation type not given).
  Sucrose/Maltose/alpha,alpha-Trehalose is linked to CT688_16860 [msmX] (relation type not given).
  alpha,alpha-Trehalose/Maltose is linked to the complex of CT688_16845 [thuG] + CT688_16850 [thuF] + CT688_16855 [thuE] (relation type not given).
  Cellobiose is linked to CT688_16860 [msmX] (relation type not given).
  alpha-1,5-L-Arabinobiose/alpha-1,5-L-Arabinotriose/alpha-1,5-L-Arabinotetraose is linked to CT688_16860 [msmX] (relation type not given).
  Chitobiose is linked to CT688_16860 [msmX] (relation type not given).
  Phospholipid is linked to the complex of CT688_12205 [mlaF] + CT688_03435 [mlaE] group (CT688_03435 [mlaE], CT688_03440 [mlaE], CT688_12195 [mlaE], CT688_12200 [mlaE], CT688_16775 [mlaE], CT688_16780 [mlaE]) + CT688_03445 [mlaD] group (CT688_03445 [mlaD], CT688_03450 [mlaD], CT688_03455 [mlaD], CT688_03460 [mlaD], CT688_03465 [mlaD], CT688_03470 [mlaD], CT688_12165 [mlaD], CT688_12170 [mlaD], CT688_12180 [mlaD], CT688_12185 [mlaD], CT688_16745 [mlaD], CT688_16750 [mlaD], CT688_16760 [mlaD], CT688_16765 [mlaD], CT688_12175 [mlaD], CT688_12190 [mlaD], CT688_16755 [mlaD], CT688_16770 [mlaD]) (relation type not given).
  Manganese is linked to the complex of CT688_04265 [mntA] + CT688_04260 [mntB] + CT688_04270 [mntC] (relation type not given).
  Coelichelin/Fe-enterobactin is linked to the complex of CT688_10640 [fagD]/CT688_06700 [fagD] + CT688_06705 [fepD]/CT688_10645 [fepD]/CT688_11650 [fepD] + fecE/CT688_06715 [fepC]/CT688_10655 [fepC] + CT688_06710 [fepG]/CT688_10650 [fepG]/CT688_11645 [fepG] (relation type not given).
  D-Glucose/D-Mannose is linked to CT688_16860 [msmX] (relation type not given).
  AI-2/D-Ribose/D-Xylose is linked to the complex of CT688_06995 [rbsA] + CT688_07000 [rbsC] + CT688_06990 [rbsB] (relation type not given).
  Cobalt ion is linked to the complex of CT688_00930 [cbiQ] + CT688_00920 [cbiM] + CT688_00935 [cbiO] + CT688_00925 [cbiN] (relation type not given).
  Nickel is linked to the complex of CT688_00930 [cbiQ] + CT688_00920 [cbiM] + CT688_00935 [cbiO] (relation type not given).
  Biotin is linked to the complex of CT688_06750 [bioN] + CT688_06755 [bioM] + CT688_06760 [bioY] (relation type not given).
  Biotin is linked to CT688_06760 [bioY] (relation type not given).

[Genes]
  CT688_16310: sulfate ABC transporter substrate-binding protein [K23163]
  CT688_16305: molybdate ABC transporter permease subunit [K02046]
  CT688_16300: sulfate ABC transporter [K02047]
  CT688_16295: sulfate ABC transporter ATP-binding protein [K02045; EC 7.3.2.3]
  CT688_02920: ABC transporter substrate-binding protein [K15553]
  CT688_02910: ABC transporter permease [K15554]
  CT688_02915: ABC transporter ATP-binding protein [K15555; EC 7.6.2.14]
  CT688_05310: ABC transporter substrate-binding protein [K15598]
  CT688_05315: ABC transporter permease [K15599]
  CT688_05320: ABC transporter ATP-binding protein [K15600]
  modA (CT688_12350): molybdate ABC transporter substrate-binding protein [K02020]
  CT688_00725: molybdenum ABC transporter substrate-binding protein [K02020]
  modB (CT688_12355): molybdate ABC transporter permease subunit [K02018]
  CT688_12360: ABC transporter ATP-binding protein [K02017; EC 7.3.2.5]
  CT688_04445: iron ABC transporter substrate-binding protein [K02012]
  CT688_10360: transporter [K02012]
  CT688_10365: transporter [K02012]
  CT688_10370: transporter [K02012]
  CT688_04450: iron ABC transporter permease [K02011]
  CT688_10355: iron ABC transporter permease [K02011]
  CT688_04455: ABC transporter ATP-binding protein [K02010; EC 7.2.2.7]
  CT688_10350: ABC transporter ATP-binding protein [K02010; EC 7.2.2.7]
  CT688_09780: ABC transporter substrate-binding protein [K05845]
  CT688_15130: glycine/betaine ABC transporter substrate-binding protein [K05845]
  CT688_15115: ABC transporter permease [K05846]
  CT688_15125: ABC transporter permease [K05846]
  CT688_15120: ABC transporter [K05847; EC 7.6.2.9]
  CT688_16860: sugar ABC transporter ATP-binding protein [K10112; EC 7.5.2.-]
  CT688_16855: ABC transporter substrate-binding protein [K10236]
  CT688_16850: ABC transporter permease [K10237]
  CT688_16845: sugar ABC transporter permease [K10238]
  CT688_03445: mammalian cell entry protein [K02067]
  CT688_03450: mammalian cell entry protein [K02067]
  CT688_03455: mammalian cell entry protein [K02067]
  CT688_03460: mammalian cell entry protein [K02067]
  CT688_03465: mammalian cell entry protein [K02067]
  CT688_03470: MCE family protein [K02067]
  CT688_12165: mammalian cell entry protein [K02067]
  CT688_12170: mammalian cell entry protein [K02067]
  CT688_12180: ABC transporter substrate-binding protein [K02067]
  CT688_12185: mammalian cell entry protein [K02067]
  CT688_16745: MCE family protein [K02067]
  CT688_16750: hypothetical protein [K02067]
  CT688_16760: virulence factor Mce [K02067]
  CT688_16765: Mce family protein [K02067]
  CT688_12175: mammalian cell entry protein [K02067]
  CT688_12190: mammalian cell entry protein [K02067]
  CT688_16755: virulence factor Mce [K02067]
  CT688_16770: hypothetical protein [K02067]
  CT688_03435: ABC transporter permease [K02066]
  CT688_03440: ABC transporter permease [K02066]
  CT688_12195: ABC transporter permease [K02066]
  CT688_12200: ABC transporter permease [K02066]
  CT688_16775: ABC transporter permease [K02066]
  CT688_16780: ABC transporter [K02066]
  CT688_12205: ABC transporter ATP-binding protein [K02065]
  CT688_06990: hypothetical protein [K10439]
  CT688_07000: ABC transporter permease [K10440]
  CT688_06995: sugar ABC transporter ATP-binding protein [K10441; EC 7.5.2.7]
  pstS (CT688_03735): phosphate ABC transporter substrate-binding protein PstS [K02040]
  pstC (CT688_03740): phosphate ABC transporter permease subunit PstC [K02037]
  pstA (CT688_03745): phosphate ABC transporter, permease protein PstA [K02038]
  CT688_03750: phosphate ABC transporter ATP-binding protein [K02036; EC 7.3.2.1]
  CT688_15605: glutamate-binding protein [K10005]
  CT688_15600: amino acid ABC transporter permease [K10006]
  CT688_15595: amino acid ABC transporter permease [K10007]
  CT688_15610: glutamate ABC transporter ATP-binding protein [K10008; EC 7.4.2.1]
  CT688_13185: hypothetical protein [K01999]
  CT688_00765: branched-chain amino acid ABC transporter permease [K01997]
  CT688_13180: hypothetical protein [K01997]
  CT688_13175: hypothetical protein [K01995]
  CT688_00770: branched-chain amino acid ABC transporter permease [K01998]
  CT688_00755: ABC transporter ATP-binding protein [K01995]
  livF (CT688_13170): branched-chain amino acid ABC transporter ATP-binding protein [K01996]
  CT688_00750: ABC transporter ATP-binding protein [K01996]
  urtA (CT688_12710): urea ABC transporter substrate-binding protein [K11959]
  urtB (CT688_12705): urea ABC transporter permease subunit UrtB [K11960]
  urtC (CT688_12700): urea ABC transporter permease subunit UrtC [K11961]
  urtD (CT688_12695): urea ABC transporter ATP-binding protein UrtD [K11962]
  urtE (CT688_12690): urea ABC transporter ATP-binding subunit UrtE [K11963]
  CT688_10640: ABC transporter substrate-binding protein [K25286]
  CT688_06700: ABC transporter substrate-binding protein [K25286]
  CT688_06705: iron ABC transporter permease [K23186]
  CT688_10645: iron ABC transporter permease [K23186]
  CT688_11650: Fe(3+)-siderophore ABC transporter permease [K23186]
  CT688_06710: iron ABC transporter permease [K23187]
  CT688_10650: ABC transporter permease [K23187]
  CT688_11645: iron ABC transporter permease [K23187]
  CT688_06715: cobalamin/Fe(3+)-siderophore ABC transporter ATP-binding protein [K23188; EC 7.2.2.17, 7.2.2.-]
  CT688_10655: cobalamin/Fe(3+)-siderophore ABC transporter ATP-binding protein [K23188; EC 7.2.2.17, 7.2.2.-]
  fecE (CT688_11640): Fe(3+)-dicitrate ABC transporter ATP-binding protein [K23188; EC 7.2.2.17, 7.2.2.-]
  CT688_04270: metal ABC transporter substrate-binding protein [K11601]
  CT688_04260: hypothetical protein [K11602]
  CT688_04265: ABC transporter [K11603; EC 7.2.2.5]
  CT688_00925: energy-coupling factor ABC transporter substrate-binding protein [K02009]
  CT688_00920: cobalamin biosynthesis protein CbiM [K02007]
  CT688_00930: cobalt ECF transporter T component CbiQ [K02008]
  CT688_00935: cobalt ABC transporter [K02006]
  CT688_06760: biotin transporter BioY [K03523]
  CT688_06750: cobalt ABC transporter [K16783]
  CT688_06755: cobalt ABC transporter ATP-binding protein [K16784; EC 7.6.2.-]
  CT688_01565: sugar ABC transporter permease [K09690]
  CT688_01560: ABC transporter ATP-binding protein [K09691; EC 7.5.2.14]
  CT688_06815: ABC transporter permease [K09813]
  CT688_06780: ABC transporter permease [K09813]
  CT688_06820: ABC transporter ATP-binding protein [K09814; EC 7.6.2.-]
  CT688_06775: ABC transporter ATP-binding protein [K09814; EC 7.6.2.-]
  CT688_04875: ABC transporter permease [K09811]
  ftsE (CT688_04870): cell division ATP-binding protein FtsE [K09812]
  CT688_05190: multidrug ABC transporter ATP-binding protein [K14698; EC 7.-.-.-]
  CT688_05195: ABC transporter ATP-binding protein [K14699; EC 7.-.-.-]
  cydC (CT688_03700): thiol reductant ABC exporter subunit CydC [K16012]
  cydD (CT688_03695): thiol reductant ABC exporter subunit CydD [K16013]
